Organism: Streptomyces taklimakanensis. Proteins placed by automatic annotation (unreviewed entries).

Sub-pathway: sn-glycerol 3-phosphate from glycerol
Step 1 of 1: glycerol kinase (EC 2.7.1.30). Genes: glpK (F0L17_04070, A0A6G2B7T3), glpK (F0L17_23630, A0A6G2BJ00)
  glycerol + ATP = sn-glycerol 3-phosphate + ADP + H(+) [RHEA:21644]

Pathway: glycerol degradation via glycerol kinase pathway (polyol metabolism) in Streptomyces taklimakanensis.
